A KEGG organism pathway
Organism: Thermodesulfobacterium geofontis (Prokaryotes > Bacteria > Thermodesulfobacteriota > Thermodesulfobacterium)
Genes are placed on KEGG's reference pathway by orthology. The organism may not use every step.

[Reaction sequence 1 (genes listed for only part of it)]
(1) Chorismate => 3-[(1-Carboxyvinyl)oxy]benzoate. Chorismate <=> 3-[(1-Carboxyvinyl)oxy]benzoate + H2O (R10666, EC 4.2.1.151). Catalysed by chorismate dehydratase: TOPB45_0271.
(2) 3-[(1-Carboxyvinyl)oxy]benzoate => 6-Amino-6-deoxyfutalosine. S-Adenosyl-L-methionine + 3-[(1-Carboxyvinyl)oxy]benzoate + H2O <=> 6-Amino-6-deoxyfutalosine + L-Methionine + HCO3- (R10667, EC 2.5.1.120). Catalysed by aminodeoxyfutalosine synthase: TOPB45_0506.
(3) 6-Amino-6-deoxyfutalosine => Futalosine. 6-Amino-6-deoxyfutalosine + H2O <=> Futalosine + Ammonia (R10695, EC 3.5.4.40). Catalysed by aminodeoxyfutalosine deaminase: TOPB45_0270.
(4) Futalosine => Dehypoxanthine futalosine. Futalosine + H2O <=> Dehypoxanthine futalosine + Hypoxanthine (R08587, EC 3.2.2.26). Catalysed by futalosine hydrolase: TOPB45_0116.
(5) Dehypoxanthine futalosine => Cyclic dehypoxanthine futalosine. Dehypoxanthine futalosine + S-Adenosyl-L-methionine <=> Cyclic dehypoxanthine futalosine + 5'-Deoxyadenosine + L-Methionine (R08588, EC 1.21.98.1). Catalysed by cyclic dehypoxanthinyl futalosine synthase: TOPB45_0269.
(6) Cyclic dehypoxanthine futalosine => 1,4-Dihydroxy-6-naphthoate. Reaction R08589. No gene is listed for this step.

[Further reactions]
  4-Hydroxybenzoate + all-trans-Polyprenyl diphosphate => 4-Hydroxy-3-polyprenylbenzoate. all-trans-Polyprenyl diphosphate + 4-Hydroxybenzoate <=> 4-Hydroxy-3-polyprenylbenzoate + Diphosphate (R05000, EC 2.5.1.39). Catalysed by 4-hydroxybenzoate polyprenyltransferase: TOPB45_0221.
  2-Methoxy-6-all-trans-polyprenyl-1,4-benzoquinol => 5-Methoxy-2-methyl-3-(all-trans-polyprenyl)benzene-1,4-diol. S-Adenosyl-L-methionine + 2-Methoxy-6-all-trans-polyprenyl-1,4-benzoquinol <=> S-Adenosyl-L-homocysteine + 5-Methoxy-2-methyl-3-(all-trans-polyprenyl)benzene-1,4-diol (R09737, EC 2.1.1.201). Catalysed by demethylmenaquinone methyltransferase / 2-methoxy-6-polyprenyl-1,4-benzoquinol methylase: TOPB45_0272.
  Demethylmenaquinol => Menaquinol. Demethylmenaquinol + S-Adenosyl-L-methionine <=> Menaquinol + S-Adenosyl-L-homocysteine (R09736, EC 2.1.1.163). Catalysed by demethylmenaquinone methyltransferase / 2-methoxy-6-polyprenyl-1,4-benzoquinol methylase: TOPB45_0272.
  4-Hydroxy-3-polyprenylbenzoate => 2-Polyprenylphenol. 2-Polyprenylphenol + CO2 <=> 4-Hydroxy-3-polyprenylbenzoate (R04985, EC 4.1.1.98). Catalysed by 4-hydroxy-3-polyprenylbenzoate decarboxylase: TOPB45_0561; flavin prenyltransferase: TOPB45_1463.
  2-Polyprenyl-6-methoxy-1,4-benzoquinone + S-Adenosyl-L-methionine <=> 2-Polyprenyl-3-methyl-6-methoxy-1,4-benzoquinone + S-Adenosyl-L-homocysteine (R08774). Catalysed by demethylmenaquinone methyltransferase / 2-methoxy-6-polyprenyl-1,4-benzoquinol methylase: TOPB45_0272.

This pathway is Ubiquinone and other terpenoid-quinone biosynthesis - Thermodesulfobacterium geofontis.
KEGG pathway top00130
Class: Metabolism > Metabolism of cofactors and vitamins
